One subsystem of Gut microbiome atlas model msp_1435, a genome-scale metabolic model of unclassified Clostridiales 2 (metagenomic species pangenome msp_1435): 5 reactions.
The model file names no subsystems; reactions are grouped by the subsystem or pathway that their identifiers have in BiGG, VMH, KEGG or MetaCyc, so a group may be only a fragment of its pathway.

reaction | equation | compartment | EC | gene rule | PMID
Formate:NADP+ oxidoreductase | NADP + Formate => NADPH + CO2 | cytosol | 1.2.1.43 | - | -
ATP:D-fructose-6-phosphate 1-phosphotransferase | ATP + D-fructose-6-phosphate => ADP + D-fructose-1,6-bisphosphate | cytosol | 2.7.1.11 | - | -
D-Fructose-1,6-bisphosphate D-glyceraldehyde-3-phosphate-lyase | D-fructose-1,6-bisphosphate <=> Glycerone-phosphate + Glyceraldehyde3-phosphate | cytosol | 4.1.2.13 | - | -
rxn11858 | H2O + Acetyl-CoA + 2-Oxoadipate => CoA + H+ + (R)-(homo)2citrate | cytosol | 4.1.3.- | - | -
rxn11859 | H2O + Acetyl-CoA + 2-Oxopimelate => CoA + H+ + (R)-(homo)3citrate | cytosol | 4.1.3.- | - | -

Subsystem: Methane metabolism